One subsystem of EMBL GEMs Dehalogenimonas formicexedens NSZ 14, a genome-scale metabolic model of Dehalogenimonas formicexedens NSZ 14: 10 reactions and 12 genes.
The model file names no subsystems; reactions are grouped by the subsystem or pathway that their identifiers have in BiGG, VMH, KEGG or MetaCyc, so a group may be only a fragment of its pathway.

1. Alanyl aminopeptidase (cys-gly), EC 3.4.13.18
   Cys-Gly + H2O => L-Cysteine + Glycine  (cytosol)
   Genes: WP_076003297.1 or WP_076004051.1

2. Cysteine desulfurase
   L-Cysteine => L-Alanine + Sulfur  (cytosol)
   Genes: WP_058437529.1

3. Cysteine transaminase, EC 2.6.1.3
   2-Oxoglutarate + L-Cysteine <=> L-Glutamate + Mercaptopyruvate  (cytosol)
   Genes: WP_076003917.1

4. Sulfate adenyltransferase, EC 2.7.7.4
   ATP + GTP + H2O + Sulfate => Adenosine 5'-phosphosulfate + GDP + Phosphate + Diphosphate  (cytosol)
   Genes: WP_076004225.1

5. Adenylyl-sulfate kinase, EC 2.7.1.25
   Adenosine 5'-phosphosulfate + ATP => ADP + H+ + 3'-Phosphoadenylyl sulfate  (cytosol)

6. Phosphoadenylyl-sulfate reductase (thioredoxin), EC 1.8.4.8
   3'-Phosphoadenylyl sulfate + Reduced thioredoxin => 2 H+ + Adenosine 3',5'-bisphosphate + Sulfite + Oxidized thioredoxin  (cytosol)
   Genes: WP_076003974.1 or WP_076004842.1

7. 3',5'-bisphosphate nucleotidase, EC 3.1.3.7
   H2O + Adenosine 3',5'-bisphosphate => AMP + Phosphate  (cytosol)
   Genes: WP_076004033.1

8. Phosphoadenylyl-sulfate reductase (glutaredoxin), EC 1.8.4.8
   Glutaredoxin (reduced) + 3'-Phosphoadenylyl sulfate => Glutaredoxin (oxidized) + 2 H+ + Adenosine 3',5'-bisphosphate + Sulfite  (cytosol)
   Genes: WP_076004363.1

9. Serine O-acetyltransferase, EC 2.3.1.30
   Acetyl-CoA + L-Serine <=> O-Acetyl-L-serine + Coenzyme A  (cytosol)
   Genes: WP_076005108.1

10. Cysteine synthase, EC 2.5.1.65
   O-Acetyl-L-serine + Hydrogen sulfide => Acetate + L-Cysteine + H+  (cytosol)
   Genes: WP_058437851.1 or WP_076003273.1

Genes: WP_076003297.1, WP_076004051.1, WP_076004033.1, WP_058437529.1, WP_058437851.1, WP_076003273.1, WP_076003917.1, WP_076003974.1, WP_076004842.1, WP_076004363.1, WP_076004225.1, WP_076005108.1

Subsystem: Cysteine Metabolism